# Naphthalene degradation - Shewanella spartinae
KEGG pathway sspa00626
Organism: Shewanella spartinae (Prokaryotes > Bacteria > other Gammaproteobacteria > Shewanella)
Projected from a reference pathway through KEGG orthologs, so not all of it need apply to this organism.
Class: Metabolism > Xenobiotics biodegradation and metabolism

Reactions:
* 1-Hydroxymethylnaphthalene => 1-Naphthaldehyde. 1-Hydroxymethylnaphthalene + NAD+ <=> 1-Naphthaldehyde + NADH + H+ (R06917, EC 1.1.1.1). Catalysed by S-(hydroxymethyl)glutathione dehydrogenase / alcohol dehydrogenase: K0I31_08000; acetaldehyde dehydrogenase / alcohol dehydrogenase: adhE (K0I31_09865); alcohol dehydrogenase: yiaY (K0I31_05900).
* (2-Naphthyl)methanol => 2-Naphthaldehyde. (2-Naphthyl)methanol + NAD+ <=> 2-Naphthaldehyde + NADH + H+ (R06927, EC 1.1.1.1). Catalysed by S-(hydroxymethyl)glutathione dehydrogenase / alcohol dehydrogenase: K0I31_08000; acetaldehyde dehydrogenase / alcohol dehydrogenase: adhE; alcohol dehydrogenase: yiaY.
